Na+-translocating Fd:NADH oxidoreductase in Aminobacterium colombiense DSM 12261

Genome GCF_000025885.1 (Synergistota); 6 of 6 orthologous groups present.

- RnfA, Na+-translocating ferredoxin:NAD+ oxidoreductase RNF, RnfA subunit (COG4657; EC 7.2.1.2): AMICO_RS00520 (WP_013047523.1, 192 aa)
  2 reduced [2Fe-2S]-[ferredoxin] + Na(+)(in) + NAD(+) + H(+) = 2 oxidized [2Fe-2S]-[ferredoxin] + Na(+)(out) + NADH
- RnfB, Na+-translocating ferredoxin:NAD+ oxidoreductase RNF, RnfB subunit (COG2878; EC 7.2.1.2): AMICO_RS10340 (WP_013047524.1, 266 aa)
  2 reduced [2Fe-2S]-[ferredoxin] + Na(+)(in) + NAD(+) + H(+) = 2 oxidized [2Fe-2S]-[ferredoxin] + Na(+)(out) + NADH
- RnfC, Na+-translocating ferredoxin:NAD+ oxidoreductase  RNF, RnfC subunit (COG4656; EC 7.2.1.2): AMICO_RS00500 (WP_013047519.1, 440 aa)
  2 reduced [2Fe-2S]-[ferredoxin] + Na(+)(in) + NAD(+) + H(+) = 2 oxidized [2Fe-2S]-[ferredoxin] + Na(+)(out) + NADH
- RnfD, Na+-translocating ferredoxin:NAD+ oxidoreductase  RNF, RnfD subunit (COG4658; EC 7.2.1.2): AMICO_RS00505 (WP_013047520.1, 311 aa)
  2 reduced [2Fe-2S]-[ferredoxin] + Na(+)(in) + NAD(+) + H(+) = 2 oxidized [2Fe-2S]-[ferredoxin] + Na(+)(out) + NADH
- RnfE, Na+-translocating ferredoxin:NAD+ oxidoreductase  RNF, RnfE subunit (COG4660; EC 7.2.1.2): AMICO_RS00515 (WP_013047522.1, 210 aa)
  2 reduced [2Fe-2S]-[ferredoxin] + Na(+)(in) + NAD(+) + H(+) = 2 oxidized [2Fe-2S]-[ferredoxin] + Na(+)(out) + NADH
- RnfG, Na+-translocating ferredoxin:NAD+ oxidoreductase RNF, RnfG subunit (COG4659; EC 7.2.1.2): AMICO_RS00510 (WP_013047521.1, 189 aa)
  2 reduced [2Fe-2S]-[ferredoxin] + Na(+)(in) + NAD(+) + H(+) = 2 oxidized [2Fe-2S]-[ferredoxin] + Na(+)(out) + NADH
